MapMan bin: Photosynthesis > photophosphorylation > ATP synthase complex > membrane CF0 subcomplex > subunit b
Species: Cucumis sativus
Database: MapMan bin assignment (MapMan store resource 536)
Identifier: 1.1.9.1.2
Parent bin: Photosynthesis > photophosphorylation > ATP synthase complex > membrane CF0 subcomplex

Genes assigned to this bin (2):
- yp_247585.1
- csav3_ung207830
